CTP biosynthesis via de novo pathway in Psychrobacter sanguinis

Class: Pyrimidine metabolism. Proteins placed by automatic annotation (unreviewed entries).

Sub-pathway: UDP from UMP (UMPK route)
Step 1 of 1: UMP kinase (EC 2.7.4.22). Genes: pyrH (GB996_05945, A0A844M077)
  UMP + ATP = UDP + ADP [RHEA:24400]

Sub-pathway: CTP from UDP
Step 2 of 2: CTP synthase (glutamine hydrolyzing) (EC 6.3.4.2). Genes: pyrG (GB996_05290, A0A844M096)
  UTP + L-glutamine + ATP + H2O = CTP + L-glutamate + ADP + phosphate + 2 H(+) [RHEA:26426]
  L-glutamine + H2O = L-glutamate + NH4(+) [RHEA:15889]
  UTP + NH4(+) + ATP = CTP + ADP + phosphate + 2 H(+) [RHEA:16597]
